Organism: Daucus carota
Source: MapMan bin assignment (PLAZA 5.0)

Genes assigned to this bin (1):
- DCAR_028898

MapMan bin: Cell cycle organisation > organelle division > plastid division > peptidoglycan system > UDP-N-acetylmuramic acid pentapeptide formation > D-alanine:D-alanine ligase (DDL)
Identifier: 13.6.1.8.2.5
Parent bin: Cell cycle organisation > organelle division > plastid division > peptidoglycan system > UDP-N-acetylmuramic acid pentapeptide formation
